AMP biosynthesis via de novo pathway in Pseudoalteromonas denitrificans DSM 6059

Class: Purine metabolism. Proteins placed by automatic annotation (unreviewed entries).

Sub-pathway: AMP from IMP
Step 1 of 2: adenylosuccinate synthase (EC 6.3.4.4). Genes: purA (SAMN02745724_01904, A0A1I1JXW6)
  IMP + L-aspartate + GTP = N(6)-(1,2-dicarboxyethyl)-AMP + GDP + phosphate + 2 H(+) [RHEA:15753]
Step 2 of 2: adenylosuccinate lyase (EC 4.3.2.2). Genes: SAMN02745724_03353 (A0A1I1PEW7)
  (2S)-2-[5-amino-1-(5-phospho-beta-D-ribosyl)imidazole-4-carboxamido]succinate = 5-amino-1-(5-phospho-beta-D-ribosyl)imidazole-4-carboxamide + fumarate [RHEA:23920]
  N(6)-(1,2-dicarboxyethyl)-AMP = fumarate + AMP [RHEA:16853]
